Organism: Clostridium vincentii. Proteins placed by automatic annotation (unreviewed entries).

Sub-pathway: sulfite from sulfate
Step 2 of 3: adenylyl-sulfate kinase (EC 2.7.1.25). Genes: cysC (CLVI_18790, A0A2T0BEC7)
  adenosine 5'-phosphosulfate + ATP = 3'-phosphoadenylyl sulfate + ADP + H(+) [RHEA:24152]

Pathway: hydrogen sulfide biosynthesis (sulfur metabolism) in Clostridium vincentii.
